L-valine biosynthesis in Phyllobacterium phragmitis

Class: Amino-acid biosynthesis. Proteins placed by automatic annotation (unreviewed entries).

Sub-pathway: L-valine from pyruvate
Step 1 of 4: acetolactate synthase (EC 2.2.1.6). Genes: C5748_02675 (A0A2S9IX87), C5748_02685 (A0A2S9IY10)
  2 pyruvate + H(+) = (2S)-2-acetolactate + CO2 [RHEA:25249]
Step 2 of 4: ketol-acid reductoisomerase (NADP(+)) (EC 1.1.1.86); ketol-acid reductoisomerase [NAD(P)(+)] (EC 1.1.1.383). Genes: ilvC (C5748_02640, A0A2S9IXA6)
  (2R)-2,3-dihydroxy-3-methylbutanoate + NADP(+) = (2S)-2-acetolactate + NADPH + H(+) [RHEA:22068]
  (2R,3R)-2,3-dihydroxy-3-methylpentanoate + NADP(+) = (S)-2-ethyl-2-hydroxy-3-oxobutanoate + NADPH + H(+) [RHEA:13493]
Step 3 of 4: dihydroxy-acid dehydratase (EC 4.2.1.9). Genes: ilvD (C5748_15265, A0A2S9IQG7), ilvD (C5748_12225, A0A2S9ISE3)
  (2R,3R)-2,3-dihydroxy-3-methylpentanoate = (S)-3-methyl-2-oxopentanoate + H2O [RHEA:27694]
  (2R)-2,3-dihydroxy-3-methylbutanoate = 3-methyl-2-oxobutanoate + H2O [RHEA:24809]
Step 4 of 4: branched-chain-amino-acid transaminase (EC 2.6.1.42). Genes: ilvE (C5748_03380, A0A2S9IXK6)
  L-isoleucine + 2-oxoglutarate = (S)-3-methyl-2-oxopentanoate + L-glutamate [RHEA:24801]
  L-leucine + 2-oxoglutarate = 4-methyl-2-oxopentanoate + L-glutamate [RHEA:18321]
  L-valine + 2-oxoglutarate = 3-methyl-2-oxobutanoate + L-glutamate [RHEA:24813]
